Purine nucleoside salvage in Nonlabens xylanidelens

Class: Purine metabolism. Proteins placed by automatic annotation (unreviewed entries).

Other members. Genes: LY01_00873 (A0A2S6ISM6)
